AGORA2 Paeniclostridium sordellii R28058: Purine catabolism
Organism: Paeniclostridium sordellii R28058
9 reactions and 12 genes.
Reactions are grouped by the subsystem they have in other AGORA2 strains.

1. 5aizc decarboxylase (5AIZCDC), EC 4.1.1.21
   5-amino-1-(5-phospho-D-ribosyl)imidazole-4-carboxylate + H+ → 5-amino-1-(5-phospho-D-ribosyl)imidazole + CO2  (cytoplasm)
   Genes: (unknown gene and Paeniclostridium_sordellii_R28058__.RAST.CDS.3233) or Paeniclostridium_sordellii_R28058__.RAST.CDS.3233
   MetaNetX MNXR81638

2. Adenosine Deaminase (ADA), EC 3.5.4.4
   Adenosine + H2O + H+ → Inosine + Ammonium  (cytoplasm)
   Genes: Paeniclostridium_sordellii_R28058__.RAST.CDS.1566 or Paeniclostridium_sordellii_R28058__.RAST.CDS.1046
   Rhea 24411; KEGG R01560; MetaNetX MNXR95432

3. Purine-Nucleoside Phosphorylase (Inosine) (PUNP5), EC 2.4.2.1, 2.4.2.15
   Inosine + phosphate ⇌ Hypoxanthine + alpha-D-Ribose 1-phosphate  (cytoplasm)
   Genes: Paeniclostridium_sordellii_R28058__.RAST.CDS.1651 or Paeniclostridium_sordellii_R28058__.RAST.CDS.3074 or Paeniclostridium_sordellii_R28058__.RAST.CDS.2604 or Paeniclostridium_sordellii_R28058__.RAST.CDS.428 or Paeniclostridium_sordellii_R28058__.RAST.CDS.1453
   Rhea 27649; KEGG R01863; MetaNetX MNXR103347

4. Purine-Nucleoside Phosphorylase (Deoxyinosine) (PUNP6), EC 2.4.2.1, 2.4.2.4
   Deoxyinosine + phosphate ⇌ 2-Deoxy-D-ribose 1-phosphate + Hypoxanthine  (cytoplasm)
   Genes: Paeniclostridium_sordellii_R28058__.RAST.CDS.1651 or Paeniclostridium_sordellii_R28058__.RAST.CDS.3074 or Paeniclostridium_sordellii_R28058__.RAST.CDS.2604 or Paeniclostridium_sordellii_R28058__.RAST.CDS.1453 or Paeniclostridium_sordellii_R28058__.RAST.CDS.428
   Rhea 27753; KEGG R02748; MetaNetX MNXR103348

5. Purine-Nucleoside Phosphorylase (Deoxyadenosine) (PUNP2), EC 2.4.2.1
   2-deoxyadenosine + phosphate ⇌ 2-Deoxy-D-ribose 1-phosphate + Adenine  (cytoplasm)
   Genes: Paeniclostridium_sordellii_R28058__.RAST.CDS.2604 or Paeniclostridium_sordellii_R28058__.RAST.CDS.1651 or Paeniclostridium_sordellii_R28058__.RAST.CDS.3074 or Paeniclostridium_sordellii_R28058__.RAST.CDS.1453 or Paeniclostridium_sordellii_R28058__.RAST.CDS.428
   Rhea 27745; KEGG R02557; MetaNetX MNXR103344

6. Purine-Nucleoside Phosphorylase (Deoxyguanosine) (PUNP4), EC 2.4.2.1, 2.4.2.4
   Deoxyguanosine + phosphate ⇌ 2-Deoxy-D-ribose 1-phosphate + Guanine  (cytoplasm)
   Genes: Paeniclostridium_sordellii_R28058__.RAST.CDS.2604 or Paeniclostridium_sordellii_R28058__.RAST.CDS.3074 or Paeniclostridium_sordellii_R28058__.RAST.CDS.1651 or Paeniclostridium_sordellii_R28058__.RAST.CDS.428 or Paeniclostridium_sordellii_R28058__.RAST.CDS.1453
   Rhea 27741; KEGG R01969; MetaNetX MNXR103346

7. Guanine Deaminase (GUAD), EC 3.5.4.3
   Guanine + H2O + H+ → Ammonium + Xanthine  (cytoplasm)
   Genes: Paeniclostridium_sordellii_R28058__.RAST.CDS.2025
   Rhea 14668; KEGG R01676; MetaNetX MNXR100464

8. Xanthine phosphoribosyltransferase, reversible (XPPTr), EC 2.4.2.22, 2.4.2.8
   Diphosphate + Xanthosine 5-phosphate ⇌ 5-Phospho-alpha-D-ribose 1-diphosphate + Xanthine  (cytoplasm)
   Genes: Paeniclostridium_sordellii_R28058__.RAST.CDS.2903 or Paeniclostridium_sordellii_R28058__.RAST.CDS.2750 or Paeniclostridium_sordellii_R28058__.RAST.CDS.2266
   MetaNetX MNXR70076

9. Purine-Nucleoside Phosphorylase (Guanosine) (PUNP3), EC 2.4.2.1, 2.4.2.15
   Guanosine + phosphate ⇌ Guanine + alpha-D-Ribose 1-phosphate  (cytoplasm)
   Genes: Paeniclostridium_sordellii_R28058__.RAST.CDS.3074 or Paeniclostridium_sordellii_R28058__.RAST.CDS.1651 or Paeniclostridium_sordellii_R28058__.RAST.CDS.2604 or Paeniclostridium_sordellii_R28058__.RAST.CDS.428 or Paeniclostridium_sordellii_R28058__.RAST.CDS.1453
   Rhea 13236; KEGG R02147; MetaNetX MNXR103345